Pentose phosphate pathway in Bifidobacterium stellenboschense DSM 23968
Subsystem of EMBL GEMs Bifidobacterium stellenboschense DSM 23968, a genome-scale metabolic model of Bifidobacterium stellenboschense DSM 23968. It holds 8 reactions and 8 genes.
The model file names no subsystems; reactions are grouped by the subsystem or pathway that their identifiers have in BiGG, VMH, KEGG or MetaCyc, so a group may be only a fragment of its pathway.

- D-Glucose 6-phosphate + NADP+ ⇌ 6-phospho-D-glucono-1,5-lactone + H+ + NADPH in the cytosol. Glucose 6-phosphate dehydrogenase (EC 1.1.1.49), encoded by WP_034529736.1.
- 6-phospho-D-glucono-1,5-lactone + H2O → 6-Phospho-D-gluconate + H+ in the cytosol. 6-phosphogluconolactonase (EC 3.1.1.31), encoded by WP_034529742.1.
- 6-Phospho-D-gluconate + NADP+ → CO2 + NADPH + D-Ribulose 5-phosphate in the cytosol. Phosphogluconate dehydrogenase (EC 1.1.1.44), encoded by WP_034525618.1 or WP_034529744.1.
- D-Ribulose 5-phosphate ⇌ D-Xylulose 5-phosphate in the cytosol. Ribulose 5-phosphate 3-epimerase (EC 5.1.3.1), encoded by WP_034528233.1.
- Alpha-D-Ribose 5-phosphate + D-Xylulose 5-phosphate ⇌ Glyceraldehyde 3-phosphate + Sedoheptulose 7-phosphate in the cytosol. Transketolase (EC 2.2.1.1), encoded by WP_034526114.1.
- Glyceraldehyde 3-phosphate + Sedoheptulose 7-phosphate ⇌ D-Erythrose 4-phosphate + D-Fructose 6-phosphate in the cytosol. Transaldolase (EC 2.2.1.2), encoded by WP_034526112.1.
- D-Erythrose 4-phosphate + D-Xylulose 5-phosphate ⇌ D-Fructose 6-phosphate + Glyceraldehyde 3-phosphate in the cytosol. Transketolase (EC 2.2.1.1), encoded by WP_034526114.1.
- Alpha-D-Ribose 5-phosphate ⇌ D-Ribulose 5-phosphate in the cytosol. Ribose-5-phosphate isomerase (EC 5.3.1.6), encoded by WP_034527071.1.

Genes: WP_034529736.1, WP_034525618.1, WP_034529744.1, WP_034529742.1, WP_034528233.1, WP_034527071.1, WP_034526112.1, WP_034526114.1